Organism: Chara braunii
Source: MapMan bin assignment (PLAZA 5.0)

Genes assigned to this bin (1):
- CBR_g32010

MapMan bin: Cellular respiration > oxidative phosphorylation > cytochrome c > CCM cytochrome c maturation system (system I) > apocytochrome-heme assembly complex > component CcmH
Identifier: 2.4.4.2.3.3
Parent bin: Cellular respiration > oxidative phosphorylation > cytochrome c > CCM cytochrome c maturation system (system I) > apocytochrome-heme assembly complex
